Organism: Lophium mytilinum. Proteins placed by automatic annotation (unreviewed entries).

Other members. Genes: BU16DRAFT_528151 (A0A6A6QP21)

Pathway: pyridoxal 5'-phosphate salvage (cofactor metabolism) in Lophium mytilinum.
